Organism: Spirodela polyrhiza
Source: MapMan bin assignment (MapMan store resource 545)

Genes assigned to this bin (1):
- spipo7g0018300

MapMan bin: Redox homeostasis > glutathione-based redox regulation > glutathione S-transferase activities > class lambda glutathione S-transferase
Identifier: 10.3.3.5
Parent bin: Redox homeostasis > glutathione-based redox regulation > glutathione S-transferase activities
